Organism: Glycine max
Source: MapMan bin assignment (MapMan store resource 533)

Genes assigned to this bin (7):
LOC100527314 LOC100817863 LOC100797370 LOC100804480 LOC100789252 LOC100775220 LOC106795219

MapMan bin: Cell division > DNA replication > organelle machinery > DNA recombination > recombination mediator (Whirly)
Identifier: 13.1.6.7.1
Parent bin: Cell division > DNA replication > organelle machinery > DNA recombination
